# Multi-process regulation > calcium-dependent signalling > SnRK2-interacting calcium sensor activities

Organism: Petunia axillaris
Source: MapMan bin assignment (PLAZA 5.0)

Multi-process regulation > calcium-dependent signalling > SnRK2-interacting calcium sensor activities > SCS-clade calcium sensor (1):
Peaxi162Scf00362g01041

Multi-process regulation > calcium-dependent signalling > SnRK2-interacting calcium sensor activities > SCSsister-clade calcium sensor (1):
Peaxi162Scf00282g00328

Multi-process regulation > calcium-dependent signalling > SnRK2-interacting calcium sensor activities > SRC1-clade calcium sensor (1):
Peaxi162Scf00402g00084

Multi-process regulation > calcium-dependent signalling > SnRK2-interacting calcium sensor activities > SRC2-clade calcium sensor (1):
Peaxi162Scf00402g00084

Identifier: 27.7.3
Parent bin: Multi-process regulation > calcium-dependent signalling
Child terms with annotated genes: Multi-process regulation > calcium-dependent signalling > SnRK2-interacting calcium sensor activities > SCS-clade calcium sensor (1); Multi-process regulation > calcium-dependent signalling > SnRK2-interacting calcium sensor activities > SCSsister-clade calcium sensor (1); Multi-process regulation > calcium-dependent signalling > SnRK2-interacting calcium sensor activities > SRC1-clade calcium sensor (1); Multi-process regulation > calcium-dependent signalling > SnRK2-interacting calcium sensor activities > SRC2-clade calcium sensor (1)
